Clusters of the STRING functional association network
Organism: Caenorhabditis elegans

Sulfur metabolism: cysl-1, ethe-1, mpst-1, sqrd-1, mpst-4, cdo-1, mpst-2, suox-1, cysl-2, cysl-3, mpst-7, Y37A1B.5, Y9C9A.16
Sulfur metabolism: ethe-1, mpst-1, mpst-4, mpst-2, suox-1
Sulfide oxidation, and Cysteine synthase: sqrd-1, cysl-2, cysl-3, Y37A1B.5, Y9C9A.16
Threonine catabolism, and Thiamine pyrophosphate enzyme, TPP-binding: C23G10.2, T01H8.2, pqn-62, T26C12.1, Y51H7C.10
Mixed, incl. Amino acid salvage, and Polyamine metabolic process: C01G10.9, sams-3, sams-4, dohh-1, sams-1, F42F12.4, smd-1, F53F10.2, iff-2, F58H1.3, F58H1.8, K07E1.1, odc-1, T01D1.4, iff-1, dhps-1, spds-1, Y69A2AR.16, ZC373.5, oaz-1
Polyamine metabolic process, and Hypusine synthesis from eIF5A-lysine: sams-3, sams-4, dohh-1, sams-1, smd-1, F53F10.2, iff-2, odc-1, iff-1, dhps-1, spds-1, Y69A2AR.16, oaz-1
S-adenosylmethionine synthetase, and Spermidine metabolic process: sams-3, sams-4, sams-1, smd-1, spds-1
Hypusine synthesis from eIF5A-lysine: dohh-1, iff-2, iff-1, dhps-1, Y69A2AR.16
Amino acid salvage: C01G10.9, F42F12.4, F58H1.3, F58H1.8, K07E1.1, T01D1.4, ZC373.5
Mixed, incl. Short-chain dehydrogenase/reductase SDR, and Transcription termination: ugt-43, ugt-39, F17A9.4, dhs-29, dhs-20, cyp-33E3, dhs-5, fmo-1, K12H4.5, dhs-3, ugt-53, rha-1, dhs-19, cyp-29A2, T22B7.7, dhs-9, ugt-6, dhs-26
Mixed, incl. Hotdog acyl-CoA thioesterase (ACOT)-type domain, and Flavin monooxygenase (FMO) 5: ugt-43, ugt-39, F17A9.4, dhs-29, cyp-33E3, fmo-1, ugt-53, T22B7.7, ugt-6, dhs-26
Mixed, incl. Flavin monooxygenase (FMO) 5, and NADH:flavin oxidoreductase / NADH oxidase family: ugt-43, ugt-39, F17A9.4, dhs-29, fmo-1
Mixed, incl. Transcription termination, and Lipid droplet: dhs-20, dhs-3, rha-1, dhs-19, dhs-9
Mixed, incl. Cholesterol biosynthesis, and Cytochrome P450 - arranged by substrate type: cyp-34A5, cyp-34A6, dhcr-7, cyp-29A4, B0334.5, agmo-1, C08G5.7, erg-28, fath-1, C32D5.12, cyp-25A3, cyp-25A4, C44C10.11, C45B2.6, F08F3.10, F08F3.4, hmgr-1, F23A7.3, hmgs-1, F32D8.13, F35C8.5, F37C4.6, cyp-33E2, F49E12.10, drd-1, F52H2.6, lipl-1, cyp-31A2, cyp-13B2, idi-1, emb-8, fdps-1, cyp-13A2, T25B9.1, W08F4.3, cyp-31A3, cyp-29A3, Y39G8B.1, mvk-1, Y46G5A.18, Y48B6A.13, Y7A5A.1, hsd-2, lipl-5
Mixed, incl. Cholesterol biosynthesis, and Fatty acid hydroxylase: cyp-34A5, cyp-34A6, dhcr-7, cyp-29A4, B0334.5, agmo-1, C08G5.7, erg-28, fath-1, C32D5.12, cyp-25A4, C44C10.11, F08F3.10, F08F3.4, hmgr-1, F23A7.3, hmgs-1, F32D8.13, F35C8.5, F37C4.6, F49E12.10, drd-1, F52H2.6, lipl-1, cyp-31A2, cyp-13B2, idi-1, emb-8, fdps-1, cyp-13A2, T25B9.1, W08F4.3, cyp-31A3, mvk-1, Y46G5A.18, Y48B6A.13, Y7A5A.1, hsd-2, lipl-5
Mixed, incl. Cholesterol biosynthesis, and Fatty acid hydroxylase: dhcr-7, B0334.5, agmo-1, C08G5.7, erg-28, fath-1, C32D5.12, C44C10.11, F08F3.10, F08F3.4, hmgr-1, F23A7.3, hmgs-1, F32D8.13, F35C8.5, F37C4.6, F49E12.10, drd-1, F52H2.6, lipl-1, idi-1, fdps-1, T25B9.1, W08F4.3, mvk-1, Y46G5A.18, Y48B6A.13, Y7A5A.1, hsd-2, lipl-5
Mixed, incl. Sterol biosynthetic process, and Steroid biosynthesis: dhcr-7, B0334.5, agmo-1, erg-28, fath-1, C32D5.12, hmgr-1, hmgs-1, F32D8.13, F35C8.5, F37C4.6, F49E12.10, drd-1, F52H2.6, lipl-1, idi-1, fdps-1, W08F4.3, mvk-1, Y46G5A.18, Y48B6A.13, Y7A5A.1, hsd-2, lipl-5
Mixed, incl. Sterol biosynthetic process, and Isoprenoid synthase domain superfamily: B0334.5, agmo-1, erg-28, fath-1, C32D5.12, hmgr-1, hmgs-1, F32D8.13, F35C8.5, F37C4.6, F49E12.10, drd-1, idi-1, fdps-1, W08F4.3, mvk-1, Y46G5A.18, Y48B6A.13, hsd-2
Fatty acid hydroxylase, and 3-beta hydroxysteroid dehydrogenase/isomerase: agmo-1, erg-28, fath-1, C32D5.12, F35C8.5, F49E12.10, drd-1, W08F4.3, Y46G5A.18, hsd-2
3-beta hydroxysteroid dehydrogenase/isomerase, and C-4 methylsterol oxidase activity: erg-28, C32D5.12, F49E12.10, W08F4.3, hsd-2
Isoprenoid biosynthetic process: hmgr-1, hmgs-1, idi-1, fdps-1, Y48B6A.13
Steroid biosynthesis: dhcr-7, F52H2.6, lipl-1, Y7A5A.1, lipl-5
Eggshell formation, and Cytochrome P450, conserved site: cyp-34A6, cyp-29A4, cyp-31A2, cyp-13B2, emb-8, cyp-31A3
Mixed, incl. Steroid hydroxylase activity, and Hexokinase: cyp-34A7, C01G12.5, cyp-35A1, cyp-35A2, cyp-35C1, ugt-22, ugt-25, nhr-120, cyp-36A1, nhr-46, cyp-35A4, cyp-43A1, cyp-35D1, nhr-176, cyp-33C6, cyp-35B3, cyp-35A5, cyp-35A3, cyp-13A1, Y43D4A.2, hxk-3, cyp-13A10, cyn-2
Cytochrome P450, conserved site, and Short chain dehydrogenase: cyp-34A7, C01G12.5, ugt-25, nhr-120, cyp-36A1, nhr-46, cyp-43A1, cyp-35D1, nhr-176, cyp-33C6, cyp-35B3, cyp-13A1, cyp-13A10, cyn-2
Short chain dehydrogenase, and Steroid hydroxylase activity: cyp-34A7, C01G12.5, ugt-25, nhr-120, cyp-35B3
Cyclophilin-type peptidyl-prolyl cis-trans isomerase, and Steroid hydroxylase activity: cyp-36A1, nhr-46, cyp-33C6, cyp-13A10, cyn-2
Steroid hydroxylase activity: cyp-35A2, cyp-35C1, ugt-22, cyp-35A4, cyp-35A3
Steroid hydroxylase activity, and Collagen triple helix repeat (20 copies): col-149, cyp-23A1, cyp-33C5, col-45, cyp-33C12
Mixed, incl. Condensation domain, and CoA-transferase family III: C24A3.4, C32E8.6, acs-9, nrps-1, Y71H2B.1, acp-7, acp-1
Mixed, incl. Fatty acid elongation, and Unsaturated fatty acid biosynthetic process: dhs-27, stdh-1, stdh-3, C15F1.2, art-1, elo-4, let-767, elo-3, fat-7, stdh-2, elo-2, stdh-4, elo-5, elo-6, elo-1, nhr-80, lipl-4, ceeh-2, nhr-49, K12H6.6, R10E4.9, lipl-3, mdt-15, fat-4, hpo-8, lbp-8, fat-6, fat-2, hlh-30, fat-5, fat-3, paqr-2, sbp-1, Y48G8AL.13, elo-9, Y63D3A.8, fat-1, iglr-2
Fatty acid elongation, and Unsaturated fatty acid biosynthetic process: dhs-27, stdh-1, stdh-3, C15F1.2, art-1, elo-4, let-767, elo-3, fat-7, stdh-2, elo-2, stdh-4, elo-5, elo-6, elo-1, nhr-80, lipl-4, ceeh-2, nhr-49, R10E4.9, lipl-3, mdt-15, fat-4, hpo-8, lbp-8, fat-6, fat-2, hlh-30, fat-5, fat-3, sbp-1, elo-9, fat-1
Mixed, incl. Unsaturated fatty acid biosynthetic process, and Vacuolar lumen: fat-7, elo-2, elo-1, nhr-80, lipl-4, nhr-49, lipl-3, mdt-15, fat-4, lbp-8, fat-6, fat-2, hlh-30, fat-5, fat-3, sbp-1, fat-1
Unsaturated fatty acid biosynthetic process, and Response to anoxia: fat-7, elo-2, elo-1, nhr-49, mdt-15, fat-4, fat-6, fat-2, fat-5, fat-3, sbp-1, fat-1
Unsaturated fatty acid biosynthetic process: elo-2, elo-1, fat-4, fat-6, fat-2, fat-3, fat-1
Acyl-CoA desaturase, and Response to anoxia: fat-7, nhr-49, mdt-15, fat-5, sbp-1
Vacuolar lumen, and Oleic acid binding: nhr-80, lipl-4, lipl-3, lbp-8, hlh-30
Fatty acid elongation, and Biosynthesis of maresins: dhs-27, stdh-1, stdh-3, C15F1.2, art-1, elo-4, let-767, elo-3, stdh-2, stdh-4, elo-5, elo-6, ceeh-2, R10E4.9, hpo-8, elo-9
Fatty acid elongation: stdh-1, stdh-3, art-1, let-767, elo-3, stdh-2, stdh-4, elo-5, elo-6, hpo-8
Steroid biosynthesis, and 3-hydroxyacyl-CoA dehydratase activity: stdh-1, art-1, let-767, stdh-4, hpo-8
